Organism: Paraburkholderia solisilvae. Proteins placed by automatic annotation (unreviewed entries).

Sub-pathway: glutathione from L-cysteine and L-glutamate
Step 1 of 2: glutamate--cysteine ligase (EC 6.3.2.2). Genes: gshA (LMG29739_05722, A0A6J5EVF8)
  L-cysteine + L-glutamate + ATP = gamma-L-glutamyl-L-cysteine + ADP + phosphate + H(+) [RHEA:13285]
Step 2 of 2: glutathione synthase (EC 6.3.2.3). Genes: gshB (LMG29739_01668, A0A6J5DIA3)
  gamma-L-glutamyl-L-cysteine + glycine + ATP = glutathione + ADP + phosphate + H(+) [RHEA:13557]

Pathway: glutathione biosynthesis (sulfur metabolism) in Paraburkholderia solisilvae.
